Thiamine diphosphate biosynthesis in Pseudodesulfovibrio aespoeensis Aspo-2

Class: Cofactor biosynthesis. Proteins placed by automatic annotation (unreviewed entries).

Sub-pathway: 4-methyl-5-(2-phosphoethyl)-thiazole from 5-(2-hydroxyethyl)-4-methylthiazole
Step 1 of 1: hydroxyethylthiazole kinase (EC 2.7.1.50). Genes: thiM (Daes_2117, E6VS78)
  5-(2-hydroxyethyl)-4-methylthiazole + ATP = 4-methyl-5-(2-phosphooxyethyl)-thiazole + ADP + H(+) [RHEA:24212]

Sub-pathway: thiamine phosphate from 4-amino-2-methyl-5-diphosphomethylpyrimidine and 4-methyl-5-(2-phosphoethyl)-thiazole
Step 1 of 1: thiamine phosphate synthase (EC 2.5.1.3). Genes: thiE (Daes_1270, E6VUP3)
  4-methyl-5-(2-phosphooxyethyl)-thiazole + 4-amino-2-methyl-5-(diphosphooxymethyl)pyrimidine + H(+) = thiamine phosphate + diphosphate [RHEA:22328]
  2-[(2R,5Z)-2-carboxy-4-methylthiazol-5(2H)-ylidene]ethyl phosphate + 4-amino-2-methyl-5-(diphosphooxymethyl)pyrimidine + 2 H(+) = thiamine phosphate + CO2 + diphosphate [RHEA:47844]
  2-(2-carboxy-4-methylthiazol-5-yl)ethyl phosphate + 4-amino-2-methyl-5-(diphosphooxymethyl)pyrimidine + 2 H(+) = thiamine phosphate + CO2 + diphosphate [RHEA:47848]

Sub-pathway: thiamine diphosphate from thiamine phosphate
Step 1 of 1: thiamine-phosphate kinase (EC 2.7.4.16). Genes: thiL (Daes_1769, E6VYL8)
  thiamine phosphate + ATP = thiamine diphosphate + ADP [RHEA:15913]

Not placed at a step:
Member: phosphomethylpyrimidine synthase (EC 4.1.99.17). Genes: thiC (Daes_1271, E6VUP4)
  5-amino-1-(5-phospho-beta-D-ribosyl)imidazole + S-adenosyl-L-methionine = 4-amino-2-methyl-5-(phosphooxymethyl)pyrimidine + CO + 5'-deoxyadenosine + formate + L-methionine + 3 H(+) [RHEA:24840]
Member: thiazole synthase (EC 2.8.1.10). Genes: thiG (Daes_1267, E6VUP0)
  [ThiS sulfur-carrier protein]-C-terminal-Gly-aminoethanethioate + 2-iminoacetate + 1-deoxy-D-xylulose 5-phosphate = [ThiS sulfur-carrier protein]-C-terminal Gly-Gly + 2-[(2R,5Z)-2-carboxy-4-methylthiazol-5(2H)-ylidene]ethyl phosphate + 2 H2O + H(+) [RHEA:26297]
Other members. Genes: Daes_1844 (E6VZ80)
